Pyruvate metabolism in Natrialba magadii ATCC 43099
Subsystem of KBase model GCF_000025625.1, a genome-scale metabolic model of Natrialba magadii ATCC 43099. It holds 9 reactions and 13 genes.
The model file names no subsystems; reactions are grouped by the subsystem or pathway that their identifiers have in BiGG, VMH, KEGG or MetaCyc, so a group may be only a fragment of its pathway.

- Phosphate + Oxaloacetate + H+ <=> H2O + CO2 + Phosphoenolpyruvate in the cytosol. phosphate:oxaloacetate carboxy-lyase (adding phosphate;phosphoenolpyruvate-forming) (EC 4.1.1.31), encoded by ppc [NMAG_RS02195]. KEGG R00345.
- H2O + NAD + L-Lactaldehyde <=> NADH + 2 H+ + L-Lactate in the cytosol. (S)-lactaldehyde:NAD+ oxidoreductase (EC 1.2.1.-, 1.2.1.21, 1.2.1.22), encoded by NMAG_RS11175 and NMAG_RS19510 and NMAG_RS03830. KEGG R01446.
- H2O + Acetylphosphate => Phosphate + Acetate + H+ in the cytosol. Acetyl phosphate phosphohydrolase (EC 3.6.1.7), encoded by NMAG_RS02435. KEGG R00317.
- NADP + L-Malate => NADPH + CO2 + Pyruvate in the cytosol. (S)-Malate:NADP+ oxidoreductase(oxaloacetate-decarboxylating) (EC 1.1.1.40), encoded by NMAG_RS02335. KEGG R00216.
- 2 Cytochrome c3+ + D-Lactate <=> Pyruvate + 2 H+ + 2 Cytochrome c2+ in the cytosol. (R)-Lactate:ferricytochrome-c 2-oxidoreductase (EC 1.1.2.4), encoded by NMAG_RS16945. KEGG R00197.
- H2O + ATP + Pyruvate => Phosphate + AMP + Phosphoenolpyruvate + 3 H+ in the cytosol. ATP:pyruvate,water phosphotransferase (EC 2.7.9.2), encoded by ppsA [NMAG_RS18455] and ppsA [NMAG_RS12500]. KEGG R00199.
- NAD + D-Lactate <=> NADH + Pyruvate + H+ in the cytosol. (R)-Lactate:NAD+ oxidoreductase (EC 1.1.1.28), encoded by NMAG_RS16945. KEGG R00704.
- H2O + (R)-S-Lactoylglutathione => GSH + H+ + D-Lactate in the cytosol. (R)-S-Lactoylglutathione hydrolase (EC 3.1.2.6), encoded by NMAG_RS02155 and NMAG_RS12400 and NMAG_RS13630. KEGG R01736.
- (R)-S-Lactoylglutathione <=> GSH + 2-Oxopropanal in the cytosol. (R)-S-Lactoylglutathione methylglyoxal-lyase (isomerizing) (EC 4.4.1.5), encoded by NMAG_RS05670 and NMAG_RS12765. KEGG R02530.